One subsystem of EMBL GEMs Chthonomonas calidirosea T49, a genome-scale metabolic model of Chthonomonas calidirosea T49: 5 reactions and 3 genes.
The model file names no subsystems; reactions are grouped by the subsystem or pathway that their identifiers have in BiGG, VMH, KEGG or MetaCyc, so a group may be only a fragment of its pathway.

1. Acetate kinase, EC 2.7.2.15
   Acetate + ATP <=> Acetyl phosphate + ADP  (cytosol)
   Genes: WP_016483176.1

2. Acetyl-CoA synthetase, EC 6.2.1.1
   Acetate + ATP + Coenzyme A => Acetyl-CoA + AMP + Diphosphate  (cytosol)
   Genes: WP_016482736.1

3. Succinyl-CoA:acetate CoA transferase, EC 2.8.3.18
   Acetate + Succinyl-CoA <=> Acetyl-CoA + Succinate  (cytosol)

4. Alcohol dehydrogenase  reverse rxn  acetaldehyde   ethanol, EC 1.1.1.71
   Acetaldehyde + H+ + Nicotinamide adenine dinucleotide - reduced => Ethanol + Nicotinamide adenine dinucleotide  (cytosol)
   Genes: WP_016482519.1

5. Alcohol dehydrogenase (ethanol), EC 1.1.1.71
   Ethanol + Nicotinamide adenine dinucleotide <=> Acetaldehyde + H+ + Nicotinamide adenine dinucleotide - reduced  (cytosol)
   Genes: WP_016482519.1

Genes: WP_016483176.1, WP_016482736.1, WP_016482519.1

Subsystem: Pyruvate metabolism